AGORA2 Pseudomonas nitroreducens HBP1: Fatty acid synthesis (part 1 of 2)
Organism: Pseudomonas nitroreducens HBP1
142 reactions and 90 genes.
Reactions are grouped by the subsystem they have in other AGORA2 strains.

reaction | equation | compartment | EC | gene rule | PMID
3OAS121: 3-oxoacyl-[acyl-carrier-protein] synthase (n-C12:1) | cis-dec-3-enoyl-[acyl-carrier protein] (n-C10:1) + H+ + Malonyl-[acyl-carrier protein] -> 3-oxo-cis-dodec-5-enoyl-[acyl-carrier protein] + acyl carrier protein + CO2 | cytoplasm | 2.3.1.41 | - | -
3OAS161: 3-oxoacyl-[acyl-carrier-protein] synthase (n-C16:1) | H+ + Malonyl-[acyl-carrier protein] + cis-tetradec-7-enoyl-[acyl-carrier protein] (n-C14:1) -> 3-oxo-cis-palm-9-eoyl-[acyl-carrier protein] + acyl carrier protein + CO2 | cytoplasm | 2.3.1.41 | - | -
3OAS181: 3-oxoacyl-[acyl-carrier-protein] synthase (n-C18:1) | H+ + cis-hexadec-9-enoyl-[acyl-carrier protein] (n-C16:1) + Malonyl-[acyl-carrier protein] -> 3-oxo-cis-vacc-11-enoyl-[acyl-carrier protein] + acyl carrier protein + CO2 | cytoplasm | 2.3.1.41 | - | -
3OAS2M3: 2-methylpropionyl-ACPmalonyl-[acyl-carrier-protein] C-acyltransferase (decarboxylating) | 2-methylpropionyl-ACP,isobutyryl-ACP + H+ + Malonyl-[acyl-carrier protein] -> 4-methyl-3-oxo-pentanoyl-ACP + acyl carrier protein + CO2 | cytoplasm | 2.3.1.41 | (g.214879.CDS.1150 or g.214879.CDS.3567) and g.214879.CDS.2958 | -
3OAR4M5: 4-methyl-3-oxo-pentanoyl-ACPNADP+ oxidoreductase | 4-methyl-3-oxo-pentanoyl-ACP + H+ + NADPH <-> 4-methyl-3-hydroxy-pentanoyl-ACP + NADP+ | cytoplasm | 1.1.1.100 | g.214879.CDS.1557 or g.214879.CDS.3748 or g.214879.CDS.7033 or g.214879.CDS.7106 or g.214879.CDS.3141 or g.214879.CDS.2819 or g.214879.CDS.2826 or g.214879.CDS.2605 or g.214879.CDS.862 or g.214879.CDS.1583 or g.214879.CDS.2646 or g.214879.CDS.1282 or g.214879.CDS.6127 or g.214879.CDS.2295 or g.214879.CDS.2412 or g.214879.CDS.3159 or g.214879.CDS.5405 or g.214879.CDS.3805 or g.214879.CDS.2140 or g.214879.CDS.2181 or g.214879.CDS.2981 or g.214879.CDS.1102 or g.214879.CDS.6938 or g.214879.CDS.7292 or g.214879.CDS.5425 or g.214879.CDS.4429 | -
3HAD4M5: 4-methyl-3-hydroxy-pentanoyl-ACP hydro-lyase | 4-methyl-3-hydroxy-pentanoyl-ACP -> 4-methyl-trans-pent-2-enoyl-ACP + H2O | cytoplasm | 4.2.1.59 | g.214879.CDS.5478 | -
EAR4M5x: 4-methyl-trans-pent-2-enoyl-ACPNAD+ oxidoreductase (A-specific) | 4-methyl-trans-pent-2-enoyl-ACP + H+ + NADH -> 4-methyl-pentanoyl-ACP + NAD+ | cytoplasm | 1.3.1.9 | g.214879.CDS.1874 or g.214879.CDS.1739 | -
3OAS4M5: 4-methyl-pentanoyl-ACPmalonyl-[acyl-carrier-protein] C-acyltransferase (decarboxylating) | 4-methyl-pentanoyl-ACP + H+ + Malonyl-[acyl-carrier protein] -> 6-methyl-3-oxo-heptanoyl-ACP + acyl carrier protein + CO2 | cytoplasm | 2.3.1.41 | (g.214879.CDS.3567 or g.214879.CDS.1150) and g.214879.CDS.2958 | -
3OAR6M7: 6-methyl-3-oxo-heptanoyl-ACPNADP+ oxidoreductase | 6-methyl-3-oxo-heptanoyl-ACP + H+ + NADPH <-> 6-methyl-3-hydroxy-heptanoyl-ACP + NADP+ | cytoplasm | 1.1.1.100 | g.214879.CDS.2826 or g.214879.CDS.2605 or g.214879.CDS.2819 or g.214879.CDS.3141 or g.214879.CDS.7106 or g.214879.CDS.7033 or g.214879.CDS.1557 or g.214879.CDS.3748 or g.214879.CDS.2412 or g.214879.CDS.2295 or g.214879.CDS.2646 or g.214879.CDS.1282 or g.214879.CDS.6127 or g.214879.CDS.1583 or g.214879.CDS.862 or g.214879.CDS.2140 or g.214879.CDS.2181 or g.214879.CDS.3805 or g.214879.CDS.5405 or g.214879.CDS.3159 or g.214879.CDS.4429 or g.214879.CDS.5425 or g.214879.CDS.7292 or g.214879.CDS.6938 or g.214879.CDS.2981 or g.214879.CDS.1102 | -
3HAD6M7: 6-methyl-3-hydroxy-heptanoyl-ACP hydro-lyase | 6-methyl-3-hydroxy-heptanoyl-ACP -> 6-methyl-trans-hept-2-enoyl-ACP + H2O | cytoplasm | 4.2.1.59 | g.214879.CDS.5478 | -
EAR6M7x: 6-methyl-trans-hept-2-enoyl-ACPNAD+ oxidoreductase (A-specific) | 6-methyl-trans-hept-2-enoyl-ACP + H+ + NADH -> 6-methyl-heptanoyl-ACP + NAD+ | cytoplasm | 1.3.1.9 | g.214879.CDS.1739 or g.214879.CDS.1874 | -
3OAS6M7: 6-methyl-heptanoyl-ACPmalonyl-[acyl-carrier-protein] C-acyltransferase (decarboxylating) | 6-methyl-heptanoyl-ACP + H+ + Malonyl-[acyl-carrier protein] -> 8-methyl-3-oxo-nonanoyl-ACP + acyl carrier protein + CO2 | cytoplasm | 2.3.1.41 | g.214879.CDS.2958 and (g.214879.CDS.1150 or g.214879.CDS.3567) | -
3OAR8M9: 8-methyl-3-oxo-nonanoyl-ACPNADP+ oxidoreductase | 8-methyl-3-oxo-nonanoyl-ACP + H+ + NADPH <-> 8-methyl-3-hydroxy-nonanoyl-ACP + NADP+ | cytoplasm | 1.1.1.100 | g.214879.CDS.5425 or g.214879.CDS.4429 or g.214879.CDS.2981 or g.214879.CDS.1102 or g.214879.CDS.6938 or g.214879.CDS.7292 or g.214879.CDS.5405 or g.214879.CDS.3805 or g.214879.CDS.2140 or g.214879.CDS.2181 or g.214879.CDS.3159 or g.214879.CDS.2295 or g.214879.CDS.2412 or g.214879.CDS.1583 or g.214879.CDS.862 or g.214879.CDS.6127 or g.214879.CDS.2646 or g.214879.CDS.1282 or g.214879.CDS.3141 or g.214879.CDS.2819 or g.214879.CDS.2605 or g.214879.CDS.2826 or g.214879.CDS.1557 or g.214879.CDS.3748 or g.214879.CDS.7033 or g.214879.CDS.7106 | -
3HAD8M9: 8-methyl-3-hydroxy-nonanoyl-ACP hydro-lyase | 8-methyl-3-hydroxy-nonanoyl-ACP -> 8-methyl-trans-non-2-enoyl-ACP + H2O | cytoplasm | 4.2.1.59 | g.214879.CDS.5478 | -
EAR8M9x: 8-methyl-trans-non-2-enoyl-ACPNAD+ oxidoreductase (A-specific) | 8-methyl-trans-non-2-enoyl-ACP + H+ + NADH -> 8-methyl-nonanoyl-ACP + NAD+ | cytoplasm | 1.3.1.9 | g.214879.CDS.1874 or g.214879.CDS.1739 | -
3OAS8M9: 8-methyl-nonanoyl-ACPmalonyl-[acyl-carrier-protein] C-acyltransferase (decarboxylating) | 8-methyl-nonanoyl-ACP + H+ + Malonyl-[acyl-carrier protein] -> 10-methyl-3-oxo-undecanoyl-ACP + acyl carrier protein + CO2 | cytoplasm | 2.3.1.41 | g.214879.CDS.2958 and (g.214879.CDS.3567 or g.214879.CDS.1150) | -
3OAR10M11: 10-methyl-3-oxo-undecanoyl-ACPNADP+ oxidoreductase | 10-methyl-3-oxo-undecanoyl-ACP + H+ + NADPH <-> 10-methyl-3-hydroxy-undecanoyl-ACP + NADP+ | cytoplasm | 1.1.1.100 | g.214879.CDS.2646 or g.214879.CDS.6127 or g.214879.CDS.1282 or g.214879.CDS.862 or g.214879.CDS.1583 or g.214879.CDS.2295 or g.214879.CDS.2412 or g.214879.CDS.1557 or g.214879.CDS.3748 or g.214879.CDS.7106 or g.214879.CDS.7033 or g.214879.CDS.2819 or g.214879.CDS.3141 or g.214879.CDS.2826 or g.214879.CDS.2605 or g.214879.CDS.2981 or g.214879.CDS.1102 or g.214879.CDS.7292 or g.214879.CDS.6938 or g.214879.CDS.5425 or g.214879.CDS.4429 or g.214879.CDS.3159 or g.214879.CDS.5405 or g.214879.CDS.2181 or g.214879.CDS.2140 or g.214879.CDS.3805 | -
3HAD10M11: 10-methyl-3-hydroxy-undecanoyl-ACP hydro-lyase | 10-methyl-3-hydroxy-undecanoyl-ACP -> 10-methyl-trans-undec-2-enoyl-ACP + H2O | cytoplasm | 4.2.1.59 | g.214879.CDS.5478 | -
EAR10M11x: 10-methyl-trans-undec-2-enoyl-ACPNAD+ oxidoreductase (A-specific) | 10-methyl-trans-undec-2-enoyl-ACP + H+ + NADH -> 10-methyl-undecanoyl-ACP + NAD+ | cytoplasm | 1.3.1.9 | g.214879.CDS.1874 or g.214879.CDS.1739 | -
3OAS10M11: 10-methyl-undecanoyl-ACPmalonyl-[acyl-carrier-protein] C-acyltransferase (decarboxylating) | 10-methyl-undecanoyl-ACP + H+ + Malonyl-[acyl-carrier protein] -> 12-methyl-3-oxo-tridecanoyl-ACP + acyl carrier protein + CO2 | cytoplasm | 2.3.1.41 | (g.214879.CDS.1150 or g.214879.CDS.3567) and g.214879.CDS.2958 | -
3OAR12M13: 12-methyl-3-oxo-tridecanoyl-ACPNADP+ oxidoreductase | 12-methyl-3-oxo-tridecanoyl-ACP + H+ + NADPH <-> 12-methyl-3-hydroxy-tridecanoyl-ACP + NADP+ | cytoplasm | 1.1.1.100 | g.214879.CDS.1102 or g.214879.CDS.2981 or g.214879.CDS.6938 or g.214879.CDS.7292 or g.214879.CDS.5425 or g.214879.CDS.4429 or g.214879.CDS.3159 or g.214879.CDS.5405 or g.214879.CDS.3805 or g.214879.CDS.2140 or g.214879.CDS.2181 or g.214879.CDS.1583 or g.214879.CDS.862 or g.214879.CDS.1282 or g.214879.CDS.2646 or g.214879.CDS.6127 or g.214879.CDS.2295 or g.214879.CDS.2412 or g.214879.CDS.3748 or g.214879.CDS.1557 or g.214879.CDS.7033 or g.214879.CDS.7106 or g.214879.CDS.3141 or g.214879.CDS.2819 or g.214879.CDS.2826 or g.214879.CDS.2605 | -
3HAD12M13: 12-methyl-3-hydroxy-tridecanoyl-ACP hydro-lyase | 12-methyl-3-hydroxy-tridecanoyl-ACP -> 12-methyl-trans-tridec-2-enoyl-ACP + H2O | cytoplasm | 4.2.1.59 | g.214879.CDS.5478 | -
EAR12M13x: 12-methyl-trans-tridec-2-enoyl-ACPNAD+ oxidoreductase (A-specific) | 12-methyl-trans-tridec-2-enoyl-ACP + H+ + NADH -> 12-methyl-tridecanoyl-ACP + NAD+ | cytoplasm | 1.3.1.9 | g.214879.CDS.1739 or g.214879.CDS.1874 | -
3OAS12M13: 12-methyl-tridecanoyl-ACPmalonyl-[acyl-carrier-protein] C-acyltransferase (decarboxylating) | 12-methyl-tridecanoyl-ACP + H+ + Malonyl-[acyl-carrier protein] -> 14-methyl-3-oxo-pentadecanoyl-ACP + acyl carrier protein + CO2 | cytoplasm | 2.3.1.41 | (g.214879.CDS.1150 or g.214879.CDS.3567) and g.214879.CDS.2958 | -
3OAR14M15: 14-methyl-3-oxo-pentadecanoyl-ACPNADP+ oxidoreductase | 14-methyl-3-oxo-pentadecanoyl-ACP + H+ + NADPH <-> 14-methyl-3-hydroxy-pentadecanoyl-ACP + NADP+ | cytoplasm | 1.1.1.100 | g.214879.CDS.3159 or g.214879.CDS.2140 or g.214879.CDS.2181 or g.214879.CDS.3805 or g.214879.CDS.5405 or g.214879.CDS.7292 or g.214879.CDS.6938 or g.214879.CDS.1102 or g.214879.CDS.2981 or g.214879.CDS.4429 or g.214879.CDS.5425 or g.214879.CDS.7106 or g.214879.CDS.7033 or g.214879.CDS.1557 or g.214879.CDS.3748 or g.214879.CDS.2605 or g.214879.CDS.2826 or g.214879.CDS.2819 or g.214879.CDS.3141 or g.214879.CDS.6127 or g.214879.CDS.2646 or g.214879.CDS.1282 or g.214879.CDS.1583 or g.214879.CDS.862 or g.214879.CDS.2412 or g.214879.CDS.2295 | -
3HAD14M15: 14-methyl-3-hydroxy-pentadecanoyl-ACP hydro-lyase | 14-methyl-3-hydroxy-pentadecanoyl-ACP -> 14-methyl-trans-pentadec-2-enoyl-ACP + H2O | cytoplasm | 4.2.1.59 | g.214879.CDS.5478 | -
EAR14M15x: 14-methyl-trans-pentadec-2-enoyl-ACPNAD+ oxidoreductase (A-specific) | 14-methyl-trans-pentadec-2-enoyl-ACP + H+ + NADH -> 14-methyl-pentadecanoyl-ACP + NAD+ | cytoplasm | 1.3.1.9 | g.214879.CDS.1874 or g.214879.CDS.1739 | -
3OAS3M4: 3-methylbutanoyl-ACPmalonyl-[acyl-carrier-protein] C-acyltransferase (decarboxylating) | 3-methylbutanoyl-ACP,isovaleryl-ACP + H+ + Malonyl-[acyl-carrier protein] -> 5-methyl-3-oxo-hexanoyl-ACP + acyl carrier protein + CO2 | cytoplasm | 2.3.1.41 | g.214879.CDS.2958 and (g.214879.CDS.3567 or g.214879.CDS.1150) | -
3OAR5M6: 5-methyl-3-oxo-hexanoyl-ACPNADP+ oxidoreductase | 5-methyl-3-oxo-hexanoyl-ACP + H+ + NADPH <-> 5-methyl-3-hydroxy-hexanoyl-ACP + NADP+ | cytoplasm | 1.1.1.100 | g.214879.CDS.7106 or g.214879.CDS.7033 or g.214879.CDS.1557 or g.214879.CDS.3748 or g.214879.CDS.2826 or g.214879.CDS.2605 or g.214879.CDS.2819 or g.214879.CDS.3141 or g.214879.CDS.1282 or g.214879.CDS.2646 or g.214879.CDS.6127 or g.214879.CDS.1583 or g.214879.CDS.862 or g.214879.CDS.2412 or g.214879.CDS.2295 or g.214879.CDS.3159 or g.214879.CDS.2181 or g.214879.CDS.2140 or g.214879.CDS.3805 or g.214879.CDS.5405 or g.214879.CDS.7292 or g.214879.CDS.6938 or g.214879.CDS.1102 or g.214879.CDS.2981 or g.214879.CDS.4429 or g.214879.CDS.5425 | -
3HAD5M6: 5-methyl-3-hydroxy-hexanoyl-ACP hydro-lyase | 5-methyl-3-hydroxy-hexanoyl-ACP -> 5-methyl-trans-hex-2-enoyl-ACP + H2O | cytoplasm | 4.2.1.59 | g.214879.CDS.5478 | -
EAR5M6x: 5-methyl-trans-hex-2-enoyl-ACPNAD+ oxidoreductase (A-specific) | 5-methyl-trans-hex-2-enoyl-ACP + H+ + NADH -> 5-methyl-hexanoyl-ACP + NAD+ | cytoplasm | 1.3.1.9 | g.214879.CDS.1874 or g.214879.CDS.1739 | -
3OAS5M6: 5-methyl-hexanoyl-ACPmalonyl-[acyl-carrier-protein] C-acyltransferase (decarboxylating) | 5-methyl-hexanoyl-ACP + H+ + Malonyl-[acyl-carrier protein] -> 7-methyl-3-oxo-octanoyl-ACP + acyl carrier protein + CO2 | cytoplasm | 2.3.1.41 | g.214879.CDS.2958 and (g.214879.CDS.3567 or g.214879.CDS.1150) | -
3OAR7M8: 7-methyl-3-oxo-octanoyl-ACPNADP+ oxidoreductase | 7-methyl-3-oxo-octanoyl-ACP + H+ + NADPH <-> 7-methyl-3-hydroxy-octanoyl-ACP + NADP+ | cytoplasm | 1.1.1.100 | g.214879.CDS.3159 or g.214879.CDS.2181 or g.214879.CDS.2140 or g.214879.CDS.3805 or g.214879.CDS.5405 or g.214879.CDS.7292 or g.214879.CDS.6938 or g.214879.CDS.1102 or g.214879.CDS.2981 or g.214879.CDS.4429 or g.214879.CDS.5425 or g.214879.CDS.7106 or g.214879.CDS.7033 or g.214879.CDS.3748 or g.214879.CDS.1557 or g.214879.CDS.2826 or g.214879.CDS.2605 or g.214879.CDS.2819 or g.214879.CDS.3141 or g.214879.CDS.1282 or g.214879.CDS.2646 or g.214879.CDS.6127 or g.214879.CDS.1583 or g.214879.CDS.862 or g.214879.CDS.2412 or g.214879.CDS.2295 | -
3HAD7M8: 7-methyl-3-hydroxy-octanoyl-ACP hydro-lyase | 7-methyl-3-hydroxy-octanoyl-ACP -> 7-methyl-trans-oct-2-enoyl-ACP + H2O | cytoplasm | 4.2.1.59 | g.214879.CDS.5478 | -
EAR7M8x: 7-methyl-trans-oct-2-enoyl-ACPNAD+ oxidoreductase (A-specific) | 7-methyl-trans-oct-2-enoyl-ACP + H+ + NADH -> 7-methyl-octanoyl-ACP + NAD+ | cytoplasm | 1.3.1.9 | g.214879.CDS.1874 or g.214879.CDS.1739 | -
3OAS7M8: 7-methyl-octanoyl-ACPmalonyl-[acyl-carrier-protein] C-acyltransferase (decarboxylating) | 7-methyl-octanoyl-ACP + H+ + Malonyl-[acyl-carrier protein] -> 9-methyl-3-oxo-decanoyl-ACP + acyl carrier protein + CO2 | cytoplasm | 2.3.1.41 | g.214879.CDS.2958 and (g.214879.CDS.1150 or g.214879.CDS.3567) | -
3OAR9M10: 9-methyl-3-oxo-decanoyl-ACPNADP+ oxidoreductase | 9-methyl-3-oxo-decanoyl-ACP + H+ + NADPH <-> 9-methyl-3-hydroxy-decanoyl-ACP + NADP+ | cytoplasm | 1.1.1.100 | g.214879.CDS.2646 or g.214879.CDS.6127 or g.214879.CDS.1282 or g.214879.CDS.1583 or g.214879.CDS.862 or g.214879.CDS.2412 or g.214879.CDS.2295 or g.214879.CDS.7106 or g.214879.CDS.7033 or g.214879.CDS.1557 or g.214879.CDS.3748 or g.214879.CDS.2605 or g.214879.CDS.2826 or g.214879.CDS.2819 or g.214879.CDS.3141 or g.214879.CDS.7292 or g.214879.CDS.6938 or g.214879.CDS.1102 or g.214879.CDS.2981 or g.214879.CDS.4429 or g.214879.CDS.5425 or g.214879.CDS.3159 or g.214879.CDS.2140 or g.214879.CDS.2181 or g.214879.CDS.3805 or g.214879.CDS.5405 | -
3HAD9M10: 9-methyl-3-hydroxy-decanoyl-ACP hydro-lyase | 9-methyl-3-hydroxy-decanoyl-ACP -> 9-methyl-trans-dec-2-enoyl-ACP + H2O | cytoplasm | 4.2.1.59 | g.214879.CDS.5478 | -
EAR9M10x: 9-methyl-trans-dec-2-enoyl-ACPNAD+ oxidoreductase (A-specific) | 9-methyl-trans-dec-2-enoyl-ACP + H+ + NADH -> 9-methyl-decanoyl-ACP + NAD+ | cytoplasm | 1.3.1.9 | g.214879.CDS.1739 or g.214879.CDS.1874 | -
3OAS9M10: 9-methyl-decanoyl-ACPmalonyl-[acyl-carrier-protein] C-acyltransferase (decarboxylating) | 9-methyl-decanoyl-ACP + H+ + Malonyl-[acyl-carrier protein] -> 11-methyl-3-oxo-dodecanoyl-ACP + acyl carrier protein + CO2 | cytoplasm | 2.3.1.41 | (g.214879.CDS.3567 or g.214879.CDS.1150) and g.214879.CDS.2958 | -
3OAR11M12: 11-methyl-3-oxo-dodecanoyl-ACPNADP+ oxidoreductase | 11-methyl-3-oxo-dodecanoyl-ACP + H+ + NADPH <-> 11-methyl-3-hydroxy-dodecanoyl-ACP + NADP+ | cytoplasm | 1.1.1.100 | g.214879.CDS.4429 or g.214879.CDS.5425 or g.214879.CDS.7292 or g.214879.CDS.6938 or g.214879.CDS.2981 or g.214879.CDS.1102 or g.214879.CDS.2181 or g.214879.CDS.2140 or g.214879.CDS.3805 or g.214879.CDS.5405 or g.214879.CDS.3159 or g.214879.CDS.2412 or g.214879.CDS.2295 or g.214879.CDS.6127 or g.214879.CDS.2646 or g.214879.CDS.1282 or g.214879.CDS.1583 or g.214879.CDS.862 or g.214879.CDS.2826 or g.214879.CDS.2605 or g.214879.CDS.2819 or g.214879.CDS.3141 or g.214879.CDS.7106 or g.214879.CDS.7033 or g.214879.CDS.1557 or g.214879.CDS.3748 | -
3HAD11M12: 11-methyl-3-hydroxy-dodecanoyl-ACP hydro-lyase | 11-methyl-3-hydroxy-dodecanoyl-ACP -> 11-methyl-trans-dodec-2-enoyl-ACP + H2O | cytoplasm | 4.2.1.59 | g.214879.CDS.5478 | -
EAR11M12x: 11-methyl-trans-dodec-2-enoyl-ACPNAD+ oxidoreductase (A-specific) | 11-methyl-trans-dodec-2-enoyl-ACP + H+ + NADH -> 11-methyl-dodecanoyl-ACP + NAD+ | cytoplasm | 1.3.1.9 | g.214879.CDS.1739 or g.214879.CDS.1874 | -
3OAS11M12: 11-methyl-dodecanoyl-ACPmalonyl-[acyl-carrier-protein] C-acyltransferase (decarboxylating) | 11-methyl-dodecanoyl-ACP + H+ + Malonyl-[acyl-carrier protein] -> 13-methyl-3-oxo-tetra-decanoyl-ACP + acyl carrier protein + CO2 | cytoplasm | 2.3.1.41 | g.214879.CDS.2958 and (g.214879.CDS.1150 or g.214879.CDS.3567) | -
3OAR13M14: 13-methyl-3-oxo-tetra-decanoyl-ACPNADP+ oxidoreductase | 13-methyl-3-oxo-tetra-decanoyl-ACP + H+ + NADPH <-> 13-methyl-3-hydroxy-tetra-decanoyl-ACP + NADP+ | cytoplasm | 1.1.1.100 | g.214879.CDS.2646 or g.214879.CDS.6127 or g.214879.CDS.1282 or g.214879.CDS.862 or g.214879.CDS.1583 or g.214879.CDS.2412 or g.214879.CDS.2295 or g.214879.CDS.7106 or g.214879.CDS.7033 or g.214879.CDS.3748 or g.214879.CDS.1557 or g.214879.CDS.2826 or g.214879.CDS.2605 or g.214879.CDS.2819 or g.214879.CDS.3141 or g.214879.CDS.7292 or g.214879.CDS.6938 or g.214879.CDS.2981 or g.214879.CDS.1102 or g.214879.CDS.4429 or g.214879.CDS.5425 or g.214879.CDS.3159 or g.214879.CDS.2140 or g.214879.CDS.2181 or g.214879.CDS.3805 or g.214879.CDS.5405 | -
3HAD13M14: 13-methyl-3-hydroxy-tetra-decanoyl-ACP hydro-lyase | 13-methyl-3-hydroxy-tetra-decanoyl-ACP -> 13-methyl-trans-tetra-dec-2-enoyl-ACP + H2O | cytoplasm | 4.2.1.59 | g.214879.CDS.5478 | -
EAR13M14x: 13-methyl-trans-tetra-dec-2-enoyl-ACPNAD+ oxidoreductase (A-specific) | 13-methyl-trans-tetra-dec-2-enoyl-ACP + H+ + NADH -> 13-methyl-tetra-decanoyl-ACP + NAD+ | cytoplasm | 1.3.1.9 | g.214879.CDS.1739 or g.214879.CDS.1874 | -
3OAS13M14: 13-methyl-tetra-decanoyl-ACPmalonyl-[acyl-carrier-protein] C-acyltransferase (decarboxylating) | 13-methyl-tetra-decanoyl-ACP + H+ + Malonyl-[acyl-carrier protein] -> 15-methyl-3-oxo-hexa-decanoyl-ACP + acyl carrier protein + CO2 | cytoplasm | 2.3.1.41 | (g.214879.CDS.1150 or g.214879.CDS.3567) and g.214879.CDS.2958 | -
3OAR15M16: 15-methyl-3-oxo-hexa-decanoyl-ACPNADP+ oxidoreductase | 15-methyl-3-oxo-hexa-decanoyl-ACP + H+ + NADPH <-> 15-methyl-3-hydroxy-hexa-decanoyl-ACP + NADP+ | cytoplasm | 1.1.1.100 | g.214879.CDS.2826 or g.214879.CDS.2605 or g.214879.CDS.3141 or g.214879.CDS.2819 or g.214879.CDS.7033 or g.214879.CDS.7106 or g.214879.CDS.3748 or g.214879.CDS.1557 or g.214879.CDS.2412 or g.214879.CDS.2295 or g.214879.CDS.1583 or g.214879.CDS.862 or g.214879.CDS.2646 or g.214879.CDS.1282 or g.214879.CDS.6127 or g.214879.CDS.3805 or g.214879.CDS.2140 or g.214879.CDS.2181 or g.214879.CDS.5405 or g.214879.CDS.3159 or g.214879.CDS.4429 or g.214879.CDS.5425 or g.214879.CDS.6938 or g.214879.CDS.7292 or g.214879.CDS.1102 or g.214879.CDS.2981 | -
3HAD15M16: 15-methyl-3-hydroxy-hexa-decanoyl-ACP hydro-lyase | 15-methyl-3-hydroxy-hexa-decanoyl-ACP -> 15-methyl-trans-hexa-dec-2-enoyl-ACP + H2O | cytoplasm | 4.2.1.59 | g.214879.CDS.5478 | -
EAR15M16x: 15-methyl-trans-hexa-dec-2-enoyl-ACPNAD+ oxidoreductase (A-specific) | 15-methyl-trans-hexa-dec-2-enoyl-ACP + H+ + NADH -> 15-methyl-hexa-decanoyl-ACP + NAD+ | cytoplasm | 1.3.1.9 | g.214879.CDS.1874 or g.214879.CDS.1739 | -
3OAS4M3O6: 4-methyl-3-oxo-hexanoyl-ACPmalonyl-[acyl-carrier-protein] C-acyltransferase (decarboxylating) | 2-methylbutanoyl-ACP,2-methylbutyryl-ACP + H+ + Malonyl-[acyl-carrier protein] -> 4-methyl-3-oxo-hexanoyl-ACP + acyl carrier protein + CO2 | cytoplasm | 2.3.1.41 | (g.214879.CDS.1150 or g.214879.CDS.3567) and g.214879.CDS.2958 | -
3OAR4M6: 4-methyl-3-oxo-hexanoyl-ACPNADP+ oxidoreductase | 4-methyl-3-oxo-hexanoyl-ACP + H+ + NADPH <-> 4-methyl-3-hydroxy-hexanoyl-ACP + NADP+ | cytoplasm | 1.1.1.100 | g.214879.CDS.7292 or g.214879.CDS.6938 or g.214879.CDS.1102 or g.214879.CDS.2981 or g.214879.CDS.4429 or g.214879.CDS.5425 or g.214879.CDS.3159 or g.214879.CDS.2140 or g.214879.CDS.2181 or g.214879.CDS.3805 or g.214879.CDS.5405 or g.214879.CDS.6127 or g.214879.CDS.2646 or g.214879.CDS.1282 or g.214879.CDS.862 or g.214879.CDS.1583 or g.214879.CDS.2412 or g.214879.CDS.2295 or g.214879.CDS.7106 or g.214879.CDS.7033 or g.214879.CDS.3748 or g.214879.CDS.1557 or g.214879.CDS.2605 or g.214879.CDS.2826 or g.214879.CDS.2819 or g.214879.CDS.3141 | -
3HAD4M6: 4-methyl-3-hydroxy-hexanoyl-ACP hydro-lyase | 4-methyl-3-hydroxy-hexanoyl-ACP -> 4-methyl-trans-hex-2-enoyl-ACP + H2O | cytoplasm | 4.2.1.59 | g.214879.CDS.5478 | -
EAR4M6x: 4-methyl-trans-hex-2-enoyl-ACPNAD+ oxidoreductase (A-specific) | 4-methyl-trans-hex-2-enoyl-ACP + H+ + NADH -> 4-methyl-hexanoyl-ACP + NAD+ | cytoplasm | 1.3.1.9 | g.214879.CDS.1739 or g.214879.CDS.1874 | -
3OAS4M6: 4-methyl-hexanoyl-ACPmalonyl-[acyl-carrier-protein] C-acyltransferase (decarboxylating) | 4-methyl-hexanoyl-ACP + H+ + Malonyl-[acyl-carrier protein] -> 6-methyl-3-oxo-octanoyl-ACP + acyl carrier protein + CO2 | cytoplasm | 2.3.1.41 | (g.214879.CDS.3567 or g.214879.CDS.1150) and g.214879.CDS.2958 | -
3OAR6M8: 6-methyl-3-oxo-octanoyl-ACPNADP+ oxidoreductase | 6-methyl-3-oxo-octanoyl-ACP + H+ + NADPH <-> 6-methyl-3-hydroxy-octanoyl-ACP + NADP+ | cytoplasm | 1.1.1.100 | g.214879.CDS.1282 or g.214879.CDS.2646 or g.214879.CDS.6127 or g.214879.CDS.862 or g.214879.CDS.1583 or g.214879.CDS.2412 or g.214879.CDS.2295 or g.214879.CDS.7106 or g.214879.CDS.7033 or g.214879.CDS.3748 or g.214879.CDS.1557 or g.214879.CDS.2605 or g.214879.CDS.2826 or g.214879.CDS.2819 or g.214879.CDS.3141 or g.214879.CDS.7292 or g.214879.CDS.6938 or g.214879.CDS.2981 or g.214879.CDS.1102 or g.214879.CDS.4429 or g.214879.CDS.5425 or g.214879.CDS.3159 or g.214879.CDS.2181 or g.214879.CDS.2140 or g.214879.CDS.3805 or g.214879.CDS.5405 | -
3HAD6M8: 6-methyl-3-hydroxy-octanoyl-ACP hydro-lyase | 6-methyl-3-hydroxy-octanoyl-ACP -> 6-methyl-trans-oct-2-enoyl-ACP + H2O | cytoplasm | 4.2.1.59 | g.214879.CDS.5478 | -
EAR6M8x: 6-methyl-trans-oct-2-enoyl-ACPNAD+ oxidoreductase (A-specific) | 6-methyl-trans-oct-2-enoyl-ACP + H+ + NADH -> 6-methyl-octanoyl-ACP + NAD+ | cytoplasm | 1.3.1.9 | g.214879.CDS.1874 or g.214879.CDS.1739 | -
3OAS6M8: 6-methyl-octanoyl-ACPmalonyl-[acyl-carrier-protein] C-acyltransferase (decarboxylating) | 6-methyl-octanoyl-ACP + H+ + Malonyl-[acyl-carrier protein] -> 8-methyl-3-oxo-decanoyl-ACP + acyl carrier protein + CO2 | cytoplasm | 2.3.1.41 | (g.214879.CDS.3567 or g.214879.CDS.1150) and g.214879.CDS.2958 | -
3OAR8M10: 8-methyl-3-oxo-decanoyl-ACPNADP+ oxidoreductase | 8-methyl-3-oxo-decanoyl-ACP + H+ + NADPH <-> 8-methyl-3-hydroxy-decanoyl-ACP + NADP+ | cytoplasm | 1.1.1.100 | g.214879.CDS.7292 or g.214879.CDS.6938 or g.214879.CDS.1102 or g.214879.CDS.2981 or g.214879.CDS.4429 or g.214879.CDS.5425 or g.214879.CDS.3159 or g.214879.CDS.2140 or g.214879.CDS.2181 or g.214879.CDS.3805 or g.214879.CDS.5405 or g.214879.CDS.2646 or g.214879.CDS.1282 or g.214879.CDS.6127 or g.214879.CDS.1583 or g.214879.CDS.862 or g.214879.CDS.2412 or g.214879.CDS.2295 or g.214879.CDS.7106 or g.214879.CDS.7033 or g.214879.CDS.1557 or g.214879.CDS.3748 or g.214879.CDS.2826 or g.214879.CDS.2605 or g.214879.CDS.2819 or g.214879.CDS.3141 | -
3HAD8M10: 8-methyl-3-hydroxy-decanoyl-ACP hydro-lyase | 8-methyl-3-hydroxy-decanoyl-ACP -> 8-methyl-trans-dec-2-enoyl-ACP + H2O | cytoplasm | 4.2.1.59 | g.214879.CDS.5478 | -
EAR8M10x: 8-methyl-trans-dec-2-enoyl-ACPNAD+ oxidoreductase (A-specific) | 8-methyl-trans-dec-2-enoyl-ACP + H+ + NADH -> 8-methyl-decanoyl-ACP + NAD+ | cytoplasm | 1.3.1.9 | g.214879.CDS.1739 or g.214879.CDS.1874 | -
3OAS8M10: 8-methyl-decanoyl-ACPmalonyl-[acyl-carrier-protein] C-acyltransferase (decarboxylating) | 8-methyl-decanoyl-ACP + H+ + Malonyl-[acyl-carrier protein] -> 10-methyl-3-oxo-dodecanoyl-ACP + acyl carrier protein + CO2 | cytoplasm | 2.3.1.41 | g.214879.CDS.2958 and (g.214879.CDS.1150 or g.214879.CDS.3567) | -
3OAR10M12: 10-methyl-3-oxo-dodecanoyl-ACPNADP+ oxidoreductase | 10-methyl-3-oxo-dodecanoyl-ACP + H+ + NADPH <-> 10-methyl-3-hydroxy-dodecanoyl-ACP + NADP+ | cytoplasm | 1.1.1.100 | g.214879.CDS.2646 or g.214879.CDS.6127 or g.214879.CDS.1282 or g.214879.CDS.862 or g.214879.CDS.1583 or g.214879.CDS.2412 or g.214879.CDS.2295 or g.214879.CDS.7106 or g.214879.CDS.7033 or g.214879.CDS.1557 or g.214879.CDS.3748 or g.214879.CDS.2826 or g.214879.CDS.2605 or g.214879.CDS.2819 or g.214879.CDS.3141 or g.214879.CDS.7292 or g.214879.CDS.6938 or g.214879.CDS.2981 or g.214879.CDS.1102 or g.214879.CDS.4429 or g.214879.CDS.5425 or g.214879.CDS.3159 or g.214879.CDS.2181 or g.214879.CDS.2140 or g.214879.CDS.3805 or g.214879.CDS.5405 | -
3HAD10M12: 10-methyl-3-hydroxy-dodecanoyl-ACP hydro-lyase | 10-methyl-3-hydroxy-dodecanoyl-ACP -> 10-methyl-trans-dodec-2-enoyl-ACP + H2O | cytoplasm | 4.2.1.59 | g.214879.CDS.5478 | -
EAR10M12x: 10-methyl-trans-dodec-2-enoyl-ACPNAD+ oxidoreductase (A-specific) | 10-methyl-trans-dodec-2-enoyl-ACP + H+ + NADH -> 10-methyl-dodecanoyl-ACP + NAD+ | cytoplasm | 1.3.1.9 | g.214879.CDS.1874 or g.214879.CDS.1739 | -
3OAS10M12: 10-methyl-dodecanoyl-ACPmalonyl-[acyl-carrier-protein] C-acyltransferase (decarboxylating) | 10-methyl-dodecanoyl-ACP + H+ + Malonyl-[acyl-carrier protein] -> 12-methyl-3-oxo-tetra-decanoyl-ACP + acyl carrier protein + CO2 | cytoplasm | 2.3.1.41 | g.214879.CDS.2958 and (g.214879.CDS.1150 or g.214879.CDS.3567) | -
3OAR12M14: 12-methyl-3-oxo-tetra-decanoyl-ACPNADP+ oxidoreductase | 12-methyl-3-oxo-tetra-decanoyl-ACP + H+ + NADPH <-> 12-methyl-3-hydroxy-tetra-decanoyl-ACP + NADP+ | cytoplasm | 1.1.1.100 | g.214879.CDS.7033 or g.214879.CDS.7106 or g.214879.CDS.1557 or g.214879.CDS.3748 or g.214879.CDS.2826 or g.214879.CDS.2605 or g.214879.CDS.3141 or g.214879.CDS.2819 or g.214879.CDS.862 or g.214879.CDS.1583 or g.214879.CDS.2646 or g.214879.CDS.1282 or g.214879.CDS.6127 or g.214879.CDS.2412 or g.214879.CDS.2295 or g.214879.CDS.3159 or g.214879.CDS.3805 or g.214879.CDS.2181 or g.214879.CDS.2140 or g.214879.CDS.5405 or g.214879.CDS.6938 or g.214879.CDS.7292 or g.214879.CDS.1102 or g.214879.CDS.2981 or g.214879.CDS.4429 or g.214879.CDS.5425 | -
3HAD12M14: 12-methyl-3-hydroxy-tetra-decanoyl-ACP hydro-lyase | 12-methyl-3-hydroxy-tetra-decanoyl-ACP -> 12-methyl-trans-tetra-dec-2-enoyl-ACP + H2O | cytoplasm | 4.2.1.59 | g.214879.CDS.5478 | -
EAR12M14x: 12-methyl-trans-tetra-dec-2-enoyl-ACPNAD+ oxidoreductase (A-specific) | 12-methyl-trans-tetra-dec-2-enoyl-ACP + H+ + NADH -> 12-methyl-tetra-decanoyl-ACP + NAD+ | cytoplasm | 1.3.1.9 | g.214879.CDS.1739 or g.214879.CDS.1874 | -
3OAS12M14: 12-methyl-tetra-decanoyl-ACPmalonyl-[acyl-carrier-protein] C-acyltransferase (decarboxylating) | 12-methyl-tetra-decanoyl-ACP + H+ + Malonyl-[acyl-carrier protein] -> 14-methyl-3-oxo-hexa-decanoyl-ACP + acyl carrier protein + CO2 | cytoplasm | 2.3.1.41 | g.214879.CDS.2958 and (g.214879.CDS.3567 or g.214879.CDS.1150) | -
3OAR14M16: 14-methyl-3-oxo-hexa-decanoyl-ACPNADP+ oxidoreductase | 14-methyl-3-oxo-hexa-decanoyl-ACP + H+ + NADPH <-> 14-methyl-3-hydroxy-hexa-decanoyl-ACP + NADP+ | cytoplasm | 1.1.1.100 | g.214879.CDS.2295 or g.214879.CDS.2412 or g.214879.CDS.2646 or g.214879.CDS.6127 or g.214879.CDS.1282 or g.214879.CDS.862 or g.214879.CDS.1583 or g.214879.CDS.2819 or g.214879.CDS.3141 or g.214879.CDS.2605 or g.214879.CDS.2826 or g.214879.CDS.1557 or g.214879.CDS.3748 or g.214879.CDS.7106 or g.214879.CDS.7033 or g.214879.CDS.5425 or g.214879.CDS.4429 or g.214879.CDS.1102 or g.214879.CDS.2981 or g.214879.CDS.7292 or g.214879.CDS.6938 or g.214879.CDS.5405 or g.214879.CDS.2140 or g.214879.CDS.2181 or g.214879.CDS.3805 or g.214879.CDS.3159 | -
3HAD14M16: 14-methyl-3-hydroxy-hexa-decanoyl-ACP hydro-lyase | 14-methyl-3-hydroxy-hexa-decanoyl-ACP -> 14-methyl-trans-hexa-dec-2-enoyl-ACP + H2O | cytoplasm | 4.2.1.59 | g.214879.CDS.5478 | -
EAR14M16x: 14-methyl-trans-hexa-dec-2-enoyl-ACPNAD+ oxidoreductase (A-specific) | 14-methyl-trans-hexa-dec-2-enoyl-ACP + H+ + NADH -> 14-methyl-hexa-decanoyl-ACP + NAD+ | cytoplasm | 1.3.1.9 | g.214879.CDS.1874 or g.214879.CDS.1739 | -
EAR121x: enoyl-[acyl-carrier-protein] reductase (NADH) (n-C12:1) | H+ + NADH + trans-3-cis-5-dodecenoyl-[acyl-carrier protein] -> cis-dodec-5-enoyl-[acyl-carrier protein] (n-C12:1) + NAD+ | cytoplasm | 1.3.1.9 | - | -
3OAS141: 3-oxoacyl-[acyl-carrier-protein] synthase (n-C14:1) | cis-dodec-5-enoyl-[acyl-carrier protein] (n-C12:1) + H+ + Malonyl-[acyl-carrier protein] -> 3-oxo-cis-myristol-7-eoyl-[acyl-carrier protein] + acyl carrier protein + CO2 | cytoplasm | 2.3.1.41 | - | -
ECOAH12: 3-hydroxyacyl-CoA dehydratase (3-hydroxyisobutyryl-CoA) | 2-Methylprop-2-enoyl-CoA + H2O -> (S)-3-Hydroxyisobutyryl-CoA | cytoplasm | 4.2.1.17 | g.214879.CDS.1318 or g.214879.CDS.4646 or g.214879.CDS.238 or g.214879.CDS.7222 or g.214879.CDS.6735 or g.214879.CDS.1357 or g.214879.CDS.2760 or g.214879.CDS.6136 or g.214879.CDS.6294 or g.214879.CDS.2072 or g.214879.CDS.2844 or g.214879.CDS.7109 or g.214879.CDS.738 or g.214879.CDS.1582 or g.214879.CDS.5327 or g.214879.CDS.1995 or g.214879.CDS.2748 or g.214879.CDS.336 or g.214879.CDS.2807 | -
ECOAH9: 2-Methylprop-2-enoyl-CoA (2-Methylbut-2-enoyl-CoA) | 2-methylcrotonoyl-CoA(4-) + H2O <-> (2S,3S)-3-hydroxy-2-methylbutanoyl-CoA(4-) | cytoplasm | 4.2.1.17 | g.214879.CDS.7222 or g.214879.CDS.238 or g.214879.CDS.6735 or g.214879.CDS.1357 or g.214879.CDS.6136 or g.214879.CDS.2760 or g.214879.CDS.2072 or g.214879.CDS.6294 or g.214879.CDS.2844 or g.214879.CDS.7109 or g.214879.CDS.738 or g.214879.CDS.5327 or g.214879.CDS.1582 or g.214879.CDS.2748 or g.214879.CDS.336 or g.214879.CDS.1995 or g.214879.CDS.2807 or g.214879.CDS.4755 or g.214879.CDS.4587 | -
HACD9: 3-hydroxyacyl-CoA dehydrogenase (2-Methylacetoacetyl-CoA) | (2S,3S)-3-hydroxy-2-methylbutanoyl-CoA(4-) + NAD+ <-> 2-methylacetoacetyl-CoA(4-) + H+ + NADH | cytoplasm | 1.1.1.35 | ((g.214879.CDS.2237 or g.214879.CDS.7100 or g.214879.CDS.738 or g.214879.CDS.5901 or g.214879.CDS.7222 or g.214879.CDS.2072 or g.214879.CDS.4755 or g.214879.CDS.4089 or g.214879.CDS.4587 or g.214879.CDS.6136 or g.214879.CDS.7260) and (g.214879.CDS.4587 or g.214879.CDS.4755)) or g.214879.CDS.7222 or g.214879.CDS.2072 or g.214879.CDS.5901 or g.214879.CDS.4755 or g.214879.CDS.7100 or g.214879.CDS.2237 or g.214879.CDS.738 or g.214879.CDS.7260 or g.214879.CDS.6136 or g.214879.CDS.4089 or g.214879.CDS.4587 | -
FACOAL140: fatty-acid--CoA ligase (tetradecanoate) | ATP + CoA + tetradecanoate (n-C14:0) <-> AMP + Diphosphate + Tetradecanoyl-CoA (n-C14:0CoA) | cytoplasm | - | g.214879.CDS.6629 or g.214879.CDS.2443 or g.214879.CDS.3835 or g.214879.CDS.2377 or g.214879.CDS.3632 or g.214879.CDS.3139 or g.214879.CDS.755 or g.214879.CDS.3734 or g.214879.CDS.3800 or g.214879.CDS.7246 or g.214879.CDS.2021 or g.214879.CDS.6222 or g.214879.CDS.1083 or g.214879.CDS.730 or g.214879.CDS.4448 or g.214879.CDS.2074 or g.214879.CDS.3266 or g.214879.CDS.3508 or g.214879.CDS.7164 or g.214879.CDS.2469 or g.214879.CDS.4175 or g.214879.CDS.3521 or g.214879.CDS.3093 or g.214879.CDS.1701 or g.214879.CDS.6847 | -